Pathway: beta-Lactam resistance - Rodentibacter abscessus
KEGG pathway rabs01501
Organism: Rodentibacter abscessus (Prokaryotes > Bacteria > other Gammaproteobacteria > Rodentibacter)
The steps and any description are KEGG's general ones. This genome's genes are matched to them by orthology.
Only part of this genome's gene assignments is listed here.
Class: Human Diseases > Drug resistance: antimicrobial

[Interactions and regulation (reference wiring, genes placed by orthology)]
beta-Lactam antibiotics inhibits mrdA and the complex of THUN1654_18070 [acrB] + THUN1654_18060 [acrA].
beta-Lactam antibiotics indirectly activates THUN1654_12490 [ampG].
THUN1654_12490 [ampG] indirectly activates nagZ.
THUN1654_18050 [acrR] represses expression of THUN1654_18060 [acrA] and THUN1654_18070 [acrB].

[Genes]
nagZ (THUN1654_02600): beta-N-acetylhexosaminidase [K01207; EC 3.2.1.52]
THUN1654_18060: efflux RND transporter periplasmic adaptor subunit [K03585]
mrdA (THUN1654_20110): penicillin-binding protein 2 [K05515; EC 3.4.16.4]
THUN1654_12490: MFS transporter [K08218]
THUN1654_18050: TetR/AcrR family transcriptional regulator [K18136]
THUN1654_18070: efflux RND transporter permease subunit [K18138]
